MapMan bin: Cell cycle organisation > DNA replication > preinitiation > MCM replicative DNA helicase complex
Species: Oryza sativa ssp. japonica
Database: MapMan bin assignment (PLAZA 5.0)
Identifier: 13.2.1.2
Parent bin: Cell cycle organisation > DNA replication > preinitiation
Child terms with annotated genes: Cell cycle organisation > DNA replication > preinitiation > MCM replicative DNA helicase complex > component MCM2 (1); Cell cycle organisation > DNA replication > preinitiation > MCM replicative DNA helicase complex > component MCM3 (1); Cell cycle organisation > DNA replication > preinitiation > MCM replicative DNA helicase complex > component MCM4 (1); Cell cycle organisation > DNA replication > preinitiation > MCM replicative DNA helicase complex > component MCM5 (1); Cell cycle organisation > DNA replication > preinitiation > MCM replicative DNA helicase complex > component MCM6 (1); Cell cycle organisation > DNA replication > preinitiation > MCM replicative DNA helicase complex > component MCM7 (1); Cell cycle organisation > DNA replication > preinitiation > MCM replicative DNA helicase complex > associated component ETG1 (1)

Cell cycle organisation > DNA replication > preinitiation > MCM replicative DNA helicase complex > component MCM2 (1):
LOC4350526

Cell cycle organisation > DNA replication > preinitiation > MCM replicative DNA helicase complex > component MCM3 (1):
LOC4339099

Cell cycle organisation > DNA replication > preinitiation > MCM replicative DNA helicase complex > component MCM4 (1):
- LOC107275673 (DNA replication licensing factor MCM4-like)

Cell cycle organisation > DNA replication > preinitiation > MCM replicative DNA helicase complex > component MCM5 (1):
LOC4331016

Cell cycle organisation > DNA replication > preinitiation > MCM replicative DNA helicase complex > component MCM6 (1):
- LOC4338176 (DNA replication licensing factor MCM6-like)

Cell cycle organisation > DNA replication > preinitiation > MCM replicative DNA helicase complex > component MCM7 (1):
- LOC4352514 (DNA replication licensing factor MCM7-like)

Cell cycle organisation > DNA replication > preinitiation > MCM replicative DNA helicase complex > associated component ETG1 (1):
- LOC4327146 (mini-chromosome maintenance complex-binding protein)
